Organism: Trifolium subterraneum. Proteins placed by automatic annotation (unreviewed entries).

Sub-pathway: betaine aldehyde from choline (monooxygenase route)
Step 1 of 1: choline monooxygenase (EC 1.14.15.7). Genes: TSUD_205510 (A0A2Z6N2U0)
  choline + 2 reduced [2Fe-2S]-[ferredoxin] + O2 + 2 H(+) = betaine aldehyde hydrate + 2 oxidized [2Fe-2S]-[ferredoxin] + H2O [RHEA:17769]

Pathway: betaine biosynthesis via choline pathway (amine and polyamine biosynthesis) in Trifolium subterraneum.
